HSFA7/ HSFA6B-regulatory network-induced by drought and ABA.

Organism: Populus trichocarpa
Source: Plant Reactome R-PTI-9623703

Inferred computationally, by protein orthology, from the curated rice pathway; names of forms and residue numbers follow that pathway's proteins.

Part of: Response to Drought
Contains the pathways:
- Abscisic acid (ABA) mediated signaling

Members (sub-pathways included) (14): LOC18097834, LOC18098161, LOC7458124, LOC7463003, LOC7463721, LOC7467562, LOC7470679, LOC7478176, LOC7481518, LOC7481684, LOC7485683, LOC7489491, LOC7490003, Potri.001G114300.v4.1